Organism: Lolium perenne
Source: MapMan bin assignment (PLAZA 5.0)

E4 multiubiquitination enzyme (2):
V3.Lp_chr6_0G11148, V3.Lp_chr3_0G4354

Adaptor (1):
V3.Lp_chr2_0G12452

Deglycosylating peptide:N-glycanase (1):
V3.Lp_chr2_0G8332

MapMan bin: Protein homeostasis > ubiquitin-proteasome system > membrane-associated protein degradation > ER-associated protein degradation (ERAD) > substrate processing
Identifier: 19.2.4.2.3
Parent bin: Protein homeostasis > ubiquitin-proteasome system > membrane-associated protein degradation > ER-associated protein degradation (ERAD)
Child terms with annotated genes: Protein homeostasis > ubiquitin-proteasome system > membrane-associated protein degradation > ER-associated protein degradation (ERAD) > substrate processing > E4 multiubiquitination enzyme (UFD2) (2); Protein homeostasis > ubiquitin-proteasome system > membrane-associated protein degradation > ER-associated protein degradation (ERAD) > substrate processing > ubiquitin-binding adaptor (UFD3) (1); Protein homeostasis > ubiquitin-proteasome system > membrane-associated protein degradation > ER-associated protein degradation (ERAD) > substrate processing > deglycosylating peptide:N-glycanase (PNG1) (1)
